Pathway: Chloroalkane and chloroalkene degradation - Bacillus bombysepticus
KEGG pathway bby00625
Organism: Bacillus bombysepticus (Prokaryotes > Bacteria > Bacilli > Bacillus)
Derived from the reference map by orthology, which does not show that the pathway is active here.
Class: Metabolism > Xenobiotics biodegradation and metabolism

[Reactions]
Chloroacetaldehyde => Chloroacetic acid. Chloroacetaldehyde + NAD+ + H2O <=> Chloroacetic acid + NADH + H+ (R05286, EC 1.2.1.3). Catalysed by aldehyde dehydrogenase (NAD+): CY96_05595, CY96_12925, CY96_16765.
Chloroacetic acid => Glycolate. Chloroacetic acid + H2O <=> Glycolate + Hydrochloric acid (R05287, EC 3.8.1.2). Catalysed by 2-haloacid dehalogenase: CY96_15715, CY96_26165.
trans-3-Chloro-2-propene-1-ol => trans-3-Chloroallyl aldehyde. trans-3-Chloro-2-propene-1-ol + NAD+ <=> trans-3-Chloroallyl aldehyde + NADH + H+ (R05233, EC 1.1.1.1). Catalysed by alcohol dehydrogenase: CY96_11705; S-(hydroxymethyl)glutathione dehydrogenase / alcohol dehydrogenase: CY96_14370; acetaldehyde dehydrogenase / alcohol dehydrogenase: CY96_21030; alcohol dehydrogenase, propanol-preferring: adhP (CY96_10230).
trans-3-Chloroallyl aldehyde => trans-3-Chloroacrylic acid. trans-3-Chloroallyl aldehyde + H2O <=> trans-3-Chloroacrylic acid + 2 H+ (R05237, EC 1.2.1.3). Catalysed by aldehyde dehydrogenase (NAD+): CY96_05595, CY96_12925, CY96_16765.
cis-3-Chloro-2-propene-1-ol => cis-3-Chloroallyl aldehyde. cis-3-Chloro-2-propene-1-ol + NAD+ <=> cis-3-Chloroallyl aldehyde + NADH + H+ (R05234, EC 1.1.1.1). Catalysed by alcohol dehydrogenase: CY96_11705; S-(hydroxymethyl)glutathione dehydrogenase / alcohol dehydrogenase: CY96_14370; acetaldehyde dehydrogenase / alcohol dehydrogenase: CY96_21030; alcohol dehydrogenase, propanol-preferring: adhP.
cis-3-Chloroallyl aldehyde => cis-3-Chloroacrylic acid. cis-3-Chloroallyl aldehyde + H2O <=> cis-3-Chloroacrylic acid + 2 H+ (R05238, EC 1.2.1.3). Catalysed by aldehyde dehydrogenase (NAD+): CY96_05595, CY96_12925, CY96_16765.
